Organism: Miscanthus sinensis
Source: MapMan bin assignment (PLAZA 5.0)

MuvB/DREAM regulatory complexes (28):
Misin11G011200, Misin04G269900, Misin08G118400, Misin01G345400, Misin06G029000, Misin05G276100, Misin02G472400, Misin11G013300, Misin05G035200, Misin12G073500, Misin06G269900, Misin01G212200, Misin03G259400, Misin07G346600, Misin15G079500, MisinT540600, Misin19G141900, Misin14G028200, Misin06G266300, Misin18G151100, Misin08G156200, Misin12G021000, MisinT262800, Misin02G207800, Misin01G266900,
Misin06G215400, Misin01G479000, Misin05G216800

Key regulator (4):
Misin07G258400 Misin09G141000 Misin10G118800 Misin13G170400

Transcription factor (4):
Misin07G486400 Misin08G277800 Misin18G109600 Misin19G107400

Regulatory kinase (2):
Misin07G031900, MisinT455300

Regulatory factor (4):
Misin01G136800, Misin02G138900, Misin14G147600, Misin15G167900

Regulatory helicase (1):
Misin06G186000

MapMan bin: Cell cycle organisation > cell cycle control > regulation
Identifier: 13.1.2
Parent bin: Cell cycle organisation > cell cycle control
Child terms with annotated genes: Cell cycle organisation > cell cycle control > regulation > MuvB/DREAM regulatory complexes (28); Cell cycle organisation > cell cycle control > regulation > key regulator (RBR) (4); Cell cycle organisation > cell cycle control > regulation > transcription factor (DEL) (4); Cell cycle organisation > cell cycle control > regulation > regulatory kinase (WEE1) (2); Cell cycle organisation > cell cycle control > regulation > regulatory factor (FBL17) (4); Cell cycle organisation > cell cycle control > regulation > regulatory helicase (RTEL) (1)
